Siroheme biosynthesis in Desulfacinum hydrothermale DSM 13146

Class: Porphyrin-containing compound metabolism. Proteins placed by automatic annotation (unreviewed entries).

Sub-pathway: sirohydrochlorin from precorrin-2
Step 1 of 1: precorrin-2 dehydrogenase (EC 1.3.1.76). Genes: SAMN02746041_02029 (A0A1W1XKN1)
  precorrin-2 + NAD(+) = sirohydrochlorin + NADH + 2 H(+) [RHEA:15613]

Not placed at a step:
Other members. Genes: SAMN02746041_03048 (A0A1W1XUZ8)
